Organism: Prevotella vespertina. Proteins placed by automatic annotation (unreviewed entries).

Other members. Genes: F0475_02595 (A0A7C9HD92), F0475_11825 (A0A7C9LQZ4)

Pathway: Fe-Mo cofactor biosynthesis (cofactor biosynthesis) in Prevotella vespertina.
